A KEGG organism pathway
Organism: Apis florea (little honeybee) (Eukaryotes > Animals > Insects > Hymenoptera)
The steps and any description are KEGG's general ones. This genome's genes are matched to them by orthology.

Reaction sequence 1 (genes listed for only part of it)
Step 1: 5-Phospho-alpha-D-ribose 1-diphosphate + L-Glutamine => 5-Phosphoribosylamine. 5-Phosphoribosylamine + Diphosphate + L-Glutamate <=> L-Glutamine + 5-Phospho-alpha-D-ribose 1-diphosphate + H2O (R01072, EC 2.4.2.14). Catalysed by amidophosphoribosyltransferase: 100872455.
Step 2: 5-Phosphoribosylamine => 5'-Phosphoribosylglycinamide. ATP + 5-Phosphoribosylamine + Glycine <=> ADP + Orthophosphate + 5'-Phosphoribosylglycinamide (R04144, EC 6.3.4.13). Catalysed by phosphoribosylamine--glycine ligase / phosphoribosylglycinamide formyltransferase / phosphoribosylformylglycinamidine cyclo-ligase: Gart (100867555).
Step 3: 5'-Phosphoribosylglycinamide => 5'-Phosphoribosyl-N-formylglycinamide. 10-Formyltetrahydrofolate + 5'-Phosphoribosylglycinamide <=> Tetrahydrofolate + 5'-Phosphoribosyl-N-formylglycinamide (R04325, EC 2.1.2.2). Catalysed by phosphoribosylamine--glycine ligase / phosphoribosylglycinamide formyltransferase / phosphoribosylformylglycinamidine cyclo-ligase: Gart.
Step 4: 5'-Phosphoribosyl-N-formylglycinamide => 2-(Formamido)-N1-(5'-phosphoribosyl)acetamidine. ATP + 5'-Phosphoribosyl-N-formylglycinamide + L-Glutamine + H2O <=> ADP + Orthophosphate + 2-(Formamido)-N1-(5'-phosphoribosyl)acetamidine + L-Glutamate (R04463, EC 6.3.5.3). Catalysed by phosphoribosylformylglycinamidine synthase: Pfas (100863620).
Step 5: 2-(Formamido)-N1-(5'-phosphoribosyl)acetamidine => Aminoimidazole ribotide. ATP + 2-(Formamido)-N1-(5'-phosphoribosyl)acetamidine <=> ADP + Orthophosphate + Aminoimidazole ribotide (R04208, EC 6.3.3.1). Catalysed by phosphoribosylamine--glycine ligase / phosphoribosylglycinamide formyltransferase / phosphoribosylformylglycinamidine cyclo-ligase: Gart.
Step 6: Aminoimidazole ribotide => 5-Carboxyamino-1-(5-phospho-D-ribosyl)imidazole. Reaction R07404. No gene is listed for this step.
Step 7: 5-Carboxyamino-1-(5-phospho-D-ribosyl)imidazole <=> 1-(5-Phospho-D-ribosyl)-5-amino-4-imidazolecarboxylate. Reaction R07405. No gene is listed for this step.
- Alternative to steps 6-7: Aminoimidazole ribotide <=> 1-(5-Phospho-D-ribosyl)-5-amino-4-imidazolecarboxylate. 1-(5-Phospho-D-ribosyl)-5-amino-4-imidazolecarboxylate <=> Aminoimidazole ribotide + CO2 (R04209, EC 4.1.1.21). Catalysed by phosphoribosylaminoimidazole carboxylase / phosphoribosylaminoimidazole-succinocarboxamide synthase: Paics (100872691).
Step 8: 1-(5-Phospho-D-ribosyl)-5-amino-4-imidazolecarboxylate <=> 1-(5'-Phosphoribosyl)-5-amino-4-(N-succinocarboxamide)-imidazole. ATP + 1-(5-Phospho-D-ribosyl)-5-amino-4-imidazolecarboxylate + L-Aspartate <=> ADP + Orthophosphate + 1-(5'-Phosphoribosyl)-5-amino-4-(N-succinocarboxamide)-imidazole (R04591, EC 6.3.2.6). Catalysed by phosphoribosylaminoimidazole carboxylase / phosphoribosylaminoimidazole-succinocarboxamide synthase: Paics.
Step 9: 1-(5'-Phosphoribosyl)-5-amino-4-(N-succinocarboxamide)-imidazole <=> 1-(5'-Phosphoribosyl)-5-amino-4-imidazolecarboxamide. 1-(5'-Phosphoribosyl)-5-amino-4-(N-succinocarboxamide)-imidazole <=> Fumarate + 1-(5'-Phosphoribosyl)-5-amino-4-imidazolecarboxamide (R04559, EC 4.3.2.2). Catalysed by adenylosuccinate lyase: Adsl (100867208).
Step 10: 1-(5'-Phosphoribosyl)-5-amino-4-imidazolecarboxamide => 1-(5'-Phosphoribosyl)-5-formamido-4-imidazolecarboxamide. 10-Formyltetrahydrofolate + 1-(5'-Phosphoribosyl)-5-amino-4-imidazolecarboxamide <=> Tetrahydrofolate + 1-(5'-Phosphoribosyl)-5-formamido-4-imidazolecarboxamide (R04560, EC 2.1.2.3). Catalysed by phosphoribosylaminoimidazolecarboxamide formyltransferase / IMP cyclohydrolase: 100863590.
Step 11: 1-(5'-Phosphoribosyl)-5-formamido-4-imidazolecarboxamide <=> IMP. IMP + H2O <=> 1-(5'-Phosphoribosyl)-5-formamido-4-imidazolecarboxamide (R01127, EC 3.5.4.10). Catalysed by phosphoribosylaminoimidazolecarboxamide formyltransferase / IMP cyclohydrolase: 100863590.

Reaction sequence 2
Step 1: AMP => IMP. AMP + H2O <=> IMP + Ammonia (R00181, EC 3.5.4.6). Catalysed by AMP deaminase: AMPdeam (100867849).
Step 2: IMP => Inosine. IMP + H2O <=> Inosine + Orthophosphate (R01126, EC 3.1.3.5). Catalysed by 5'-nucleotidase: Nt5b (100863902); 5'-nucleotidase: 100864605.
Step 3: From the substrate of step 1: AMP => Adenosine. AMP + H2O <=> Adenosine + Orthophosphate (R00183, EC 3.1.3.5). Catalysed by 5'-nucleotidase: Nt5b; 5'-nucleotidase: 100864605.
Step 4: Adenosine => Inosine. Adenosine + H2O <=> Inosine + Ammonia (R01560, EC 3.5.4.4). Catalysed by adenosine deaminase CECR1: 105735729.
Step 5: Inosine <=> Hypoxanthine. Inosine + Orthophosphate <=> Hypoxanthine + alpha-D-Ribose 1-phosphate (R01863, EC 2.4.2.1). Catalysed by purine-nucleoside phosphorylase: 100872507.
Step 6: Hypoxanthine => Xanthine. Hypoxanthine + NAD+ + H2O <=> Xanthine + NADH + H+ (R01768, EC 1.17.1.4). Catalysed by xanthine dehydrogenase/oxidase: LOC100863568 (100863568), ry (100866200). Alternatively: Hypoxanthine + Oxygen + H2O <=> Xanthine + Hydrogen peroxide (R01769, EC 1.17.3.2). Catalysed by xanthine dehydrogenase/oxidase: LOC100863568, ry.
Step 7: Xanthine => Urate. Xanthine + NAD+ + H2O <=> Urate + NADH + H+ (R02103, EC 1.17.1.4). Catalysed by xanthine dehydrogenase/oxidase: LOC100863568, ry. Alternatively: Xanthine + H2O + Oxygen <=> Urate + Hydrogen peroxide (R02107, EC 1.17.3.2). Catalysed by xanthine dehydrogenase/oxidase: LOC100863568, ry.

Reaction sequence 3
Step 1: IMP => N6-(1,2-Dicarboxyethyl)-AMP. GTP + IMP + L-Aspartate <=> GDP + Orthophosphate + N6-(1,2-Dicarboxyethyl)-AMP (R01135, EC 6.3.4.4). Catalysed by adenylosuccinate synthase: Adss (100870758).
Step 2: N6-(1,2-Dicarboxyethyl)-AMP => AMP. N6-(1,2-Dicarboxyethyl)-AMP <=> Fumarate + AMP (R01083, EC 4.3.2.2). Catalysed by adenylosuccinate lyase: Adsl.
Step 3: AMP <=> ADP. ATP + AMP <=> 2 ADP (R00127, EC 2.7.4.3). Catalysed by adenylate kinase: 100864535, Ak2 (100865413), Ak1 (100871023), 105735186; adenylate kinase: Ak6 (100871031). Alternatively: Nucleoside triphosphate + AMP <=> NDP + ADP (R00333, EC 2.7.4.10). Catalysed by nucleoside-triphosphate--adenylate kinase: Ak3 (100864109).
Step 4: ADP <=> ATP. ATP + NDP <=> ADP + Nucleoside triphosphate (R00331, EC 2.7.4.6). Catalysed by nucleoside-diphosphate kinase: awd (100868209), 100871015, nmdyn-D7 (100872897).

Reaction sequence 4
Step 1: IMP => Xanthosine 5'-phosphate. IMP + NAD+ + H2O <=> Xanthosine 5'-phosphate + NADH + H+ (R01130, EC 1.1.1.205). Catalysed by IMP dehydrogenase: ras (100867617).
Step 2: Xanthosine 5'-phosphate => GMP. ATP + Xanthosine 5'-phosphate + Ammonia <=> AMP + Diphosphate + GMP (R01230, EC 6.3.5.2). Catalysed by GMP synthase (glutamine-hydrolysing): bur (100872225). Alternatively: ATP + Xanthosine 5'-phosphate + L-Glutamine + H2O <=> AMP + Diphosphate + GMP + L-Glutamate (R01231, EC 6.3.5.2). Catalysed by GMP synthase (glutamine-hydrolysing): bur.
Step 3: GMP <=> GDP. ATP + GMP <=> ADP + GDP (R00332, EC 2.7.4.8). Catalysed by guanylate kinase: 100870711.
Step 4: GDP <=> GTP. ATP + GDP <=> ADP + GTP (R00330, EC 2.7.4.6). Catalysed by nucleoside-diphosphate kinase: awd, 100871015, nmdyn-D7.

Reaction sequence 5
Step 1: GMP => Guanosine. GMP + H2O <=> Guanosine + Orthophosphate (R01227, EC 3.1.3.5). Catalysed by 5'-nucleotidase: Nt5b; 5'-nucleotidase: 100864605.
Step 2: Guanosine <=> Guanine. Guanosine + Orthophosphate <=> Guanine + alpha-D-Ribose 1-phosphate (R02147, EC 2.4.2.1). Catalysed by purine-nucleoside phosphorylase: 100872507.
Step 3: Guanine => Xanthine. Guanine + H2O <=> Xanthine + Ammonia (R01676, EC 3.5.4.3). Catalysed by guanine deaminase: DhpD (100864899).
Step 4: Xanthine => Urate. Reaction R02103 (LOC100863568, ry), as in step 7 of reaction sequence 2. Alternatively: Reaction R02107 (LOC100863568, ry), as in step 7 of reaction sequence 2.

Reaction sequence 6
Step 1: ADP => dADP. dADP + Thioredoxin disulfide + H2O <=> Thioredoxin + ADP (R02017, EC 1.17.4.1). Catalysed by ribonucleoside-diphosphate reductase subunit M1: RnrL (100871305); ribonucleoside-diphosphate reductase subunit M2: RnrS (100865360).
Step 2: dADP <=> dATP. ATP + dADP <=> ADP + dATP (R01137, EC 2.7.4.6). Catalysed by nucleoside-diphosphate kinase: awd, 100871015, nmdyn-D7.
Step 3: New starting compound: GDP => dGDP. dGDP + Thioredoxin disulfide + H2O <=> GDP + Thioredoxin (R02019, EC 1.17.4.1). Catalysed by ribonucleoside-diphosphate reductase subunit M1: RnrL; ribonucleoside-diphosphate reductase subunit M2: RnrS.
Step 4: dGDP <=> dGTP. ATP + dGDP <=> ADP + dGTP (R01857, EC 2.7.4.6). Catalysed by nucleoside-diphosphate kinase: awd, 100871015, nmdyn-D7.
Step 5: New starting compound: CDP => dCDP. dCDP + Thioredoxin disulfide + H2O <=> Thioredoxin + CDP (R02024, EC 1.17.4.1). Catalysed by ribonucleoside-diphosphate reductase subunit M1: RnrL; ribonucleoside-diphosphate reductase subunit M2: RnrS.
Step 6: dCDP => dCTP. ATP + dCDP <=> ADP + dCTP (R02326, EC 2.7.4.6). Catalysed by nucleoside-diphosphate kinase: awd, 100871015, nmdyn-D7.
Step 7: New starting compound: UDP => dUDP. dUDP + Thioredoxin disulfide + H2O <=> Thioredoxin + UDP (R02018, EC 1.17.4.1). Catalysed by ribonucleoside-diphosphate reductase subunit M1: RnrL; ribonucleoside-diphosphate reductase subunit M2: RnrS.
Step 8: dUDP => dUTP. ATP + dUDP <=> ADP + dUTP (R02331, EC 2.7.4.6). Catalysed by nucleoside-diphosphate kinase: awd, 100871015, nmdyn-D7.

Further reactions
- D-Ribose 5-phosphate => 5-Phospho-alpha-D-ribose 1-diphosphate. ATP + D-Ribose 5-phosphate <=> AMP + 5-Phospho-alpha-D-ribose 1-diphosphate (R01049, EC 2.7.6.1). Catalysed by ribose-phosphate pyrophosphokinase: Prps (100869935).
- 1-(5'-Phosphoribosyl)-5-amino-4-imidazolecarboxamide <=> 5-Amino-4-imidazolecarboxyamide. 1-(5'-Phosphoribosyl)-5-amino-4-imidazolecarboxamide + Diphosphate <=> 5-Amino-4-imidazolecarboxyamide + 5-Phospho-alpha-D-ribose 1-diphosphate (R04378, EC 2.4.2.7). Catalysed by adenine phosphoribosyltransferase: Aprt (100868802).
- Adenine <=> Deoxyadenosine. Deoxyadenosine + Orthophosphate <=> Adenine + 2-Deoxy-D-ribose 1-phosphate (R02557, EC 2.4.2.1). Catalysed by purine-nucleoside phosphorylase: 100872507.
- Deoxyadenosine => dAMP. ATP + Deoxyadenosine <=> ADP + dAMP (R02089, EC 2.7.1.145). Catalysed by deoxynucleoside kinase: dnk (100871899).
- dAMP <=> dADP. ATP + dAMP <=> ADP + dADP (R01547, EC 2.7.4.3). Catalysed by adenylate kinase: 100864535, Ak2, Ak1, 105735186; adenylate kinase: Ak6.
- dAMP <=> Deoxyadenosine. dAMP + H2O <=> Deoxyadenosine + Orthophosphate (R02088, EC 3.1.3.5, 3.1.3.89). Catalysed by 5'-nucleotidase: Nt5b; 5'-deoxynucleotidase: 100867188; 5'-nucleotidase: 100864605.
- Deoxyadenosine => Deoxyinosine. Deoxyadenosine + H2O <=> Deoxyinosine + Ammonia (R02556, EC 3.5.4.4). Catalysed by adenosine deaminase CECR1: 105735729.
- Deoxyinosine <=> Hypoxanthine. Deoxyinosine + Orthophosphate <=> Hypoxanthine + 2-Deoxy-D-ribose 1-phosphate (R02748, EC 2.4.2.1). Catalysed by purine-nucleoside phosphorylase: 100872507.
- Adenine => 8-Hydroxyadenine. Adenine + NAD+ + H2O <=> 8-Hydroxyadenine + NADH + H+ (R12987, EC 1.17.1.4). Catalysed by xanthine dehydrogenase/oxidase: LOC100863568, ry.
- 8-Hydroxyadenine => 2,8-Dihydroxyadenine. 8-Hydroxyadenine + NAD+ + H2O <=> 2,8-Dihydroxyadenine + NADH + H+ (R12988, EC 1.17.1.4). Catalysed by xanthine dehydrogenase/oxidase: LOC100863568, ry.
- 8-Hydroxyadenine => 2,8-Dihydroxyadenine. 8-Hydroxyadenine + H2O + Oxygen <=> 2,8-Dihydroxyadenine + Hydrogen peroxide (R12990, EC 1.17.3.2). Catalysed by xanthine dehydrogenase/oxidase: LOC100863568, ry.
- Adenine => 8-Hydroxyadenine. Adenine + H2O + Oxygen <=> 8-Hydroxyadenine + Hydrogen peroxide (R12989, EC 1.17.3.2). Catalysed by xanthine dehydrogenase/oxidase: LOC100863568, ry.
- AMP <=> Adenine. AMP + Diphosphate <=> Adenine + 5-Phospho-alpha-D-ribose 1-diphosphate (R00190, EC 2.4.2.7). Catalysed by adenine phosphoribosyltransferase: Aprt.
- Adenosine <=> AMP. ATP + Adenosine <=> ADP + AMP (R00185, EC 2.7.1.20). Catalysed by adenosine kinase: LOC100866457 (100866457), Adk2 (100871150).
- Adenosine <=> Adenine. Adenosine + Orthophosphate <=> Adenine + alpha-D-Ribose 1-phosphate (R01561, EC 2.4.2.1). Catalysed by purine-nucleoside phosphorylase: 100872507.
- Xanthosine 5'-phosphate => Xanthosine. Xanthosine 5'-phosphate + H2O <=> Xanthosine + Orthophosphate (R02719, EC 3.1.3.5). Catalysed by 5'-nucleotidase: Nt5b; 5'-nucleotidase: 100864605.
- Xanthosine <=> Xanthine. Xanthosine + Orthophosphate <=> Xanthine + alpha-D-Ribose 1-phosphate (R02297, EC 2.4.2.1). Catalysed by purine-nucleoside phosphorylase: 100872507.
- P1,P4-Bis(5'-adenosyl)tetraphosphate => ATP. P1,P4-Bis(5'-adenosyl)tetraphosphate + H2O <=> ATP + AMP (R00184, EC 3.6.1.17). Catalysed by bis(5'-nucleosidyl)-tetraphosphatase: Apf (100869962).
- ATP => ADP. ATP + H2O <=> ADP + Orthophosphate (R00086, EC 3.6.1.15). Catalysed by nucleoside-triphosphatase: 100870878.
- ATP => 3',5'-Cyclic AMP. ATP <=> 3',5'-Cyclic AMP + Diphosphate (R00089, EC 4.6.1.1). Catalysed by adenylate cyclase 2: Adcy2 (100866955); adenylate cyclase 3: Ac3 (100866254); adenylate cyclase 8: Adcy8 (100872128); adenylate cyclase 9: Ac13E (100872672); adenylate cyclase 10: 100863277.
- 3',5'-Cyclic AMP => AMP. 3',5'-Cyclic AMP + H2O <=> AMP (R00191, EC 3.1.4.17, 3.1.4.53). Catalysed by cAMP-specific phosphodiesterase 4: dnc (100864950); dual 3',5'-cyclic-AMP and -GMP phosphodiesterase 11: 100863053; calcium/calmodulin-dependent 3',5'-cyclic nucleotide phosphodiesterase: LOC100869740 (100869740); cGMP-dependent 3',5'-cyclic phosphodiesterase: 100866450; high affinity cAMP-specific and IBMX-insensitive 3',5'-cyclic phosphodiesterase 8: Pde8 (100863251).
- GMP => IMP. IMP + Ammonia + NADP+ <=> GMP + NADPH + H+ (R01134, EC 1.7.1.7). Catalysed by GMP reductase: LOC100871089 (100871089).
- GDP => GMP. GDP + H2O <=> GMP + Orthophosphate (R00328, EC 3.6.1.6). Catalysed by ectonucleoside triphosphate diphosphohydrolase 5/6: 100871824; soluble calcium-activated nucleotidase 1: 100870717.
- dGTP => dGMP. dGTP + H2O <=> dGMP + Diphosphate (R01855, EC 3.6.1.-). Catalysed by XTP/dITP diphosphohydrolase: 100867269.
- dGMP <=> Deoxyguanosine. dGMP + H2O <=> Deoxyguanosine + Orthophosphate (R01968, EC 3.1.3.5, 3.1.3.89). Catalysed by 5'-nucleotidase: Nt5b; 5'-deoxynucleotidase: 100867188; 5'-nucleotidase: 100864605.
- Deoxyguanosine <=> dGMP. ATP + Deoxyguanosine <=> ADP + dGMP (R01967, EC 2.7.1.145). Catalysed by deoxynucleoside kinase: dnk.
- dGMP <=> dGDP. ATP + dGMP <=> ADP + dGDP (R02090, EC 2.7.4.8). Catalysed by guanylate kinase: 100870711.
- N6-Succino-2-amino-2'-deoxyadenylate => dZMP. N6-Succino-2-amino-2'-deoxyadenylate <=> dZMP + Fumarate (R12851, EC 4.3.2.2). Catalysed by adenylosuccinate lyase: Adsl.
- dZMP => dZDP. dZMP + ATP <=> dZDP + ADP (R12852, EC 2.7.4.8). Catalysed by guanylate kinase: 100870711.
- dZDP => dZTP. dZDP + ATP <=> dZTP + ADP (R12853, EC 2.7.4.6). Catalysed by nucleoside-diphosphate kinase: awd, 100871015, nmdyn-D7.
- Deoxyguanosine <=> Guanine. Deoxyguanosine + Orthophosphate <=> Guanine + 2-Deoxy-D-ribose 1-phosphate (R01969, EC 2.4.2.1). Catalysed by purine-nucleoside phosphorylase: 100872507.
- GTP => 3',5'-Cyclic GMP. GTP <=> 3',5'-Cyclic GMP + Diphosphate (R00434, EC 4.6.1.1, 4.6.1.2). Catalysed by guanylate cyclase, other: 100863237, Gyc88E (100864287), 100872200; adenylate cyclase 2: Adcy2; adenylate cyclase 3: Ac3; adenylate cyclase 8: Adcy8; adenylate cyclase 9: Ac13E; adenylate cyclase 10: 100863277; guanylate cyclase soluble subunit alpha: Gycalpha99B (100872295); guanylate cyclase soluble subunit beta: Gycbeta100B (100872414); guanylate cyclase 2F: 100865263; atrial natriuretic peptide receptor 1: 100866772, 100868794.
- 3',5'-Cyclic GMP => GMP. 3',5'-Cyclic GMP + H2O <=> GMP (R01234, EC 3.1.4.17, 3.1.4.35). Catalysed by dual 3',5'-cyclic-AMP and -GMP phosphodiesterase 11: 100863053; calcium/calmodulin-dependent 3',5'-cyclic nucleotide phosphodiesterase: LOC100869740; retinal rod rhodopsin-sensitive cGMP 3',5'-cyclic phosphodiesterase subunit delta: PrBP (100872182); high affinity cGMP-specific 3',5'-cyclic phosphodiesterase 9: Pde9 (100870676); cGMP-specific 3',5'-cyclic phosphodiesterase, invertebrate: Pde6 (100870624); cGMP-dependent 3',5'-cyclic phosphodiesterase: 100866450.
- GTP => P1,P4-Bis(5'-guanosyl) tetraphosphate. P1,P4-Bis(5'-guanosyl) tetraphosphate + H2O <=> GTP + GMP (R01232, EC 3.6.1.17). Catalysed by bis(5'-nucleosidyl)-tetraphosphatase: Apf.
- IDP <=> ITP. ATP + IDP <=> ADP + ITP (R00722, EC 2.7.4.6). Catalysed by nucleoside-diphosphate kinase: awd, 100871015, nmdyn-D7.
- ITP => IMP. ITP + H2O <=> IMP + Diphosphate (R00720, EC 3.6.1.66). Catalysed by XTP/dITP diphosphohydrolase: 100867269.
- IDP => IMP. IDP + H2O <=> IMP + Orthophosphate (R00961, EC 3.6.1.6). Catalysed by ectonucleoside triphosphate diphosphohydrolase 5/6: 100871824; soluble calcium-activated nucleotidase 1: 100870717.
- ADP-ribose => D-Ribose 5-phosphate. ADP-ribose + H2O <=> AMP + D-Ribose 5-phosphate (R01054, EC 3.6.1.13). Catalysed by ADP-ribose diphosphatase: 100870688.
- alpha-D-Ribose 1-phosphate <=> D-Ribose 5-phosphate (R01057, EC 5.4.2.2, 5.4.2.7). Catalysed by phosphoglucomutase: Pgm1 (100868133); phosphoglucomutase / phosphopentomutase: Pgm2a (100868224).
- P1,P4-Bis(5'-xanthosyl) tetraphosphate => XTP. P1,P4-Bis(5'-xanthosyl) tetraphosphate + H2O <=> XTP + Xanthosine 5'-phosphate (R02805, EC 3.6.1.17). Catalysed by bis(5'-nucleosidyl)-tetraphosphatase: Apf.
- XTP => Xanthosine 5'-phosphate. XTP + H2O <=> Xanthosine 5'-phosphate + Diphosphate (R02720, EC 3.6.1.66). Catalysed by XTP/dITP diphosphohydrolase: 100867269.
- dIDP <=> dITP. ATP + dIDP <=> ADP + dITP (R03530, EC 2.7.4.6). Catalysed by nucleoside-diphosphate kinase: awd, 100871015, nmdyn-D7.
- dITP => 2'-Deoxyinosine 5'-phosphate. dITP + H2O <=> 2'-Deoxyinosine 5'-phosphate + Diphosphate (R03531, EC 3.6.1.66). Catalysed by XTP/dITP diphosphohydrolase: 100867269.
- Sulfate => Adenylyl sulfate. ATP + Sulfate <=> Diphosphate + Adenylyl sulfate (R00529, EC 2.7.7.4). Catalysed by 3'-phosphoadenosine 5'-phosphosulfate synthase: Papss (100870978), 100871379.
- Adenylyl sulfate => 3'-Phosphoadenylyl sulfate. ATP + Adenylyl sulfate <=> ADP + 3'-Phosphoadenylyl sulfate (R00509, EC 2.7.1.25). Catalysed by 3'-phosphoadenosine 5'-phosphosulfate synthase: Papss, 100871379.

This pathway is Purine metabolism - Apis florea (little honeybee).
KEGG pathway aflr00230
Class: Metabolism > Nucleotide metabolism

Modules complete in this genome
- De novo purine biosynthesis, PRPP + glutamine => IMP (M00048)
- Adenine ribonucleotide biosynthesis, IMP => ADP,ATP (M00049)
- Guanine ribonucleotide biosynthesis, IMP => GDP,GTP (M00050)
- Deoxyribonucleotide biosynthesis, ADP/GDP/CDP/UDP => dATP/dGTP/dCTP/dUTP (M00053)
- PRPP biosynthesis, ribose-5P => PRPP (M00005)
- Guanine ribonucleotide degradation, GMP => Urate (M00959)
- Adenine ribonucleotide degradation, AMP => Urate (M00958)
